MapMan bin: External stimuli response > symbiont > solute transport > phosphate transporter (PT4)
Species: Panicum hallii
Database: MapMan bin assignment (PLAZA 5.0)
Identifier: 26.10.4.2
Parent bin: External stimuli response > symbiont > solute transport

Genes assigned to this bin (1):
- Pahal.5G221400
